Organism: Haloplasma contractile SSD-17B. Proteins placed by automatic annotation (unreviewed entries).

Sub-pathway: formate from pyruvate
Step 1 of 1: formate C-acetyltransferase (EC 2.3.1.54). Genes: HLPCO_001552 (F7PWQ9)
  formate + acetyl-CoA = pyruvate + CoA [RHEA:11844]

Pathway: pyruvate fermentation (fermentation) in Haloplasma contractile SSD-17B.
